EMBL GEMs Chlorobium limicola DSM 245: Aromatic Compounds Degradation, B Ketoadipate pathway
Organism: Chlorobium limicola DSM 245
5 reactions and 2 genes.
The model file names no subsystems; reactions are grouped by the subsystem or pathway that their identifiers have in BiGG, VMH, KEGG or MetaCyc, so a group may be only a fragment of its pathway.

1. 4 hydroxybenzoate NADPHoxygen oxidoreductase  3 hydroxylating (4HBHYOX), EC 1.14.13.33
   4-Hydroxybenzoate + H+ + NADPH + O2 => H2O + NADP+ + 3,4-Dihydroxybenzoate  (cytosol)

2. Protocatechuate 3 4 dioxygenase (PCADYOX), EC 1.13.11.3
   O2 + 3,4-Dihydroxybenzoate => 2 H+ + Cis,cis-Butadiene-1,2,4-tricarboxylate  (cytosol)

3. MUCCY kt (MUCCY_kt), EC 5.5.1.2
   H+ + Cis,cis-Butadiene-1,2,4-tricarboxylate => 4-Carboxymuconolactone  (cytosol)

4. 4CMLCL kt (4CMLCL_kt), EC 4.1.1.44
   H+ + 4-Carboxymuconolactone => CO2 + 5-Oxo-4,5-dihydrofuran-2-acetate  (cytosol)

5. 3-oxoadipate enol-lactone hydrolase (OXOAEL), EC 3.1.1.24
   H2O + 5-Oxo-4,5-dihydrofuran-2-acetate => H+ + 3-Oxoadipate  (cytosol)
   Genes: WP_012466116.1 or WP_012467015.1